DUMP biosynthesis in Xylanimonas cellulosilytica DSM 15894

Class: Pyrimidine metabolism. Proteins placed by automatic annotation (unreviewed entries).

Sub-pathway: dUMP from dCTP
Step 1 of 1: dCTP deaminase (dUMP-forming) (EC 3.5.4.30). Genes: dcd (Xcel_3189, D1C0I6)
  dCTP + 2 H2O = dUMP + NH4(+) + diphosphate [RHEA:19205]

Sub-pathway: dUMP from dCTP (dUTP route)
Step 2 of 2: dUTP diphosphatase (EC 3.6.1.23). Genes: dut (Xcel_1922, D1BT99)
  dUTP + H2O = dUMP + diphosphate + H(+) [RHEA:10248]
